Amino sugar and nucleotide sugar metabolism - Lutzomyia longipalpis
KEGG pathway lll00520
Organism: Lutzomyia longipalpis (Eukaryotes > Animals > Insects > Diptera)
The steps and any description are KEGG's general ones. This genome's genes are matched to them by orthology.
Only part of this genome's gene assignments is listed here.
Class: Metabolism > Glycan biosynthesis and metabolism

[UDP-GlcNAc biosynthesis, eukaryotes, Fru-6P => UDP-GlcNAc (module M00892, complete in this genome)]
1. D-Fructose 6-phosphate => D-Glucosamine 6-phosphate. L-Glutamine + D-Fructose 6-phosphate <=> L-Glutamate + D-Glucosamine 6-phosphate (R00768, EC 2.6.1.16). Catalysed by glutamine---fructose-6-phosphate transaminase (isomerizing): 129793852.
2. D-Glucosamine 6-phosphate => N-Acetyl-D-glucosamine 6-phosphate. Acetyl-CoA + D-Glucosamine 6-phosphate <=> CoA + N-Acetyl-D-glucosamine 6-phosphate (R02058, EC 2.3.1.4). Catalysed by glucosamine-phosphate N-acetyltransferase: Gnpnat (129787265).
3. N-Acetyl-D-glucosamine 6-phosphate <=> N-Acetyl-alpha-D-glucosamine 1-phosphate (R08193, EC 5.4.2.3). Catalysed by phosphoacetylglucosamine mutase: nst (129792924).
4. N-Acetyl-alpha-D-glucosamine 1-phosphate => UDP-N-acetyl-alpha-D-glucosamine. UTP + N-Acetyl-alpha-D-glucosamine 1-phosphate <=> Diphosphate + UDP-N-acetyl-alpha-D-glucosamine (R00416, EC 2.7.7.23). Catalysed by UDP-N-acetylglucosamine/UDP-N-acetylgalactosamine diphosphorylase: mmy (129787574).

[UDP-Glc biosynthesis, Glc => UDP-Glc (module M00549, complete in this genome)]
1. alpha-D-Glucose => alpha-D-Glucose 6-phosphate. Reaction R01786 or R02189.
2. alpha-D-Glucose 6-phosphate <=> D-Glucose 1-phosphate. D-Glucose 1-phosphate <=> alpha-D-Glucose 6-phosphate (R00959, EC 5.4.2.2). Catalysed by phosphoglucomutase: Pgm1 (129797776); phosphoglucomutase / phosphopentomutase: Pgm2a (129788534).
3. D-Glucose 1-phosphate <=> UDP-glucose. UTP + D-Glucose 1-phosphate <=> Diphosphate + UDP-glucose (R00289, EC 2.7.7.9). Catalysed by UTP--glucose-1-phosphate uridylyltransferase: UGP (129797014).

[UDP-Gal biosynthesis, Gal => UDP-Gal (module M00554, complete in this genome)]
1. alpha-D-Galactose => alpha-D-Galactose 1-phosphate. ATP + alpha-D-Galactose <=> ADP + alpha-D-Galactose 1-phosphate (R01092, EC 2.7.1.6). Catalysed by galactokinase: 129786482.
2. alpha-D-Galactose 1-phosphate <=> UDP-alpha-D-galactose. UDP-glucose + alpha-D-Galactose 1-phosphate <=> D-Glucose 1-phosphate + UDP-alpha-D-galactose (R00955, EC 2.7.7.12). Catalysed by UDPglucose--hexose-1-phosphate uridylyltransferase: Galt (129787618).

[GDP-Man biosynthesis, Fru-6P => GDP-Man (module M01000, complete in this genome)]
1. D-Fructose 6-phosphate <=> D-Mannose 6-phosphate. D-Mannose 6-phosphate <=> D-Fructose 6-phosphate (R00772, EC 5.3.1.8). Catalysed by mannose-6-phosphate isomerase: Mpi (129786265).
2. D-Mannose 6-phosphate <=> D-Mannose 1-phosphate (R01818, EC 5.4.2.8). Catalysed by phosphomannomutase: 129788023, 129797710.
3. D-Mannose 1-phosphate <=> GDP-mannose. Reaction R00885.

[UDP-Xyl/L-Ara biosynthesis, UDP-Glc => UDP-Xyl => UDP-L-Ala (module M00997, partly present)]
1. UDP-glucose => UDP-glucuronate. UDP-glucose + H2O + 2 NAD+ <=> UDP-glucuronate + 2 NADH + 2 H+ (R00286, EC 1.1.1.22). Catalysed by UDPglucose 6-dehydrogenase: sgl (129792830).
2. UDP-glucuronate => UDP-D-xylose. UDP-glucuronate <=> UDP-D-xylose + CO2 (R01384, EC 4.1.1.35). Catalysed by UDP-glucuronate decarboxylase: Uxs (129786589).
3. UDP-D-xylose <=> UDP-L-arabinose. Reaction R01473.

[Further reactions]
  N-Acetyl-alpha-D-galactosamine 1-phosphate <=> UDP-N-acetyl-D-galactosamine. UTP + N-Acetyl-alpha-D-galactosamine 1-phosphate <=> Diphosphate + UDP-N-acetyl-D-galactosamine (R10183, EC 2.7.7.83). Catalysed by UDP-N-acetylglucosamine/UDP-N-acetylgalactosamine diphosphorylase: mmy.
  N-Acetyl-D-glucosamine => N-Acetyl-D-glucosamine 6-phosphate. ATP + N-Acetyl-D-glucosamine <=> ADP + N-Acetyl-D-glucosamine 6-phosphate (R01201, EC 2.7.1.59). Catalysed by N-acetylglucosamine kinase: 129787449.
  Chitin => N-Acetyl-D-glucosamine. Chitin + H2O <=> N-Acetyl-D-glucosamine + Chitin (R01206, EC 3.2.1.14). Catalysed by chitinase: Cht11 (129788739), 129789060, Cht2 (129792107), Cht7 (129793114).
  N-Acetyl-D-glucosamine 6-phosphate => D-Glucosamine 6-phosphate. N-Acetyl-D-glucosamine 6-phosphate + H2O <=> D-Glucosamine 6-phosphate + Acetate (R02059, EC 3.5.1.25). Catalysed by N-acetylglucosamine-6-phosphate deacetylase: 129791463.
  Chitin => Chitobiose. Chitin + H2O <=> Chitobiose + Chitin (R02334, EC 3.2.1.14). Catalysed by chitinase: Cht11, 129789060, Cht2, Cht7.
  Chitobiose => N-Acetyl-D-glucosamine. Chitobiose + H2O <=> 2 N-Acetyl-D-glucosamine (R00022, EC 3.2.1.52). Catalysed by hexosaminidase: 129793331.
  alpha-D-Glucose 6-phosphate <=> beta-D-Fructose 6-phosphate (R02740, EC 5.3.1.9). Catalysed by glucose-6-phosphate isomerase: Pgi (129796683).
  alpha-D-Glucose 6-phosphate <=> D-Fructose 6-phosphate (R13199, EC 5.3.1.9). Catalysed by glucose-6-phosphate isomerase: Pgi.
  N-Acetyl-D-galactosamine => N-Acetyl-alpha-D-galactosamine 1-phosphate. N-Acetyl-D-galactosamine + ATP <=> N-Acetyl-alpha-D-galactosamine 1-phosphate + ADP (R08967, EC 2.7.1.157). Catalysed by N-acetylgalactosamine kinase: Galk (129793385).

[Modules complete in this genome]
  UDP-Glc biosynthesis, Glc => UDP-Glc (M00549)
  UDP-Gal biosynthesis, Gal => UDP-Gal (M00554)
  UDP-GlcNAc biosynthesis, eukaryotes, Fru-6P => UDP-GlcNAc (M00892)
  UDP-GlcNAc biosynthesis, GlcNAc => UDP-GlcNAc (M01003)
  GDP-Man biosynthesis, Man => GDP-Man (M01015)
  GDP-Man biosynthesis, Fru-6P => GDP-Man (M01000)
